# Riboflavin metabolism - Phytobacter diazotrophicus
KEGG pathway pdz00740
Organism: Phytobacter diazotrophicus (Prokaryotes > Bacteria > Enterobacteria > Phytobacter)
Derived from the reference map by orthology, which does not show that the pathway is active here.
Class: Metabolism > Metabolism of cofactors and vitamins

[Riboflavin biosynthesis, plants and bacteria, GTP => riboflavin/FMN/FAD (module M00125, complete in this genome)]
1. GTP => 2,5-Diamino-6-(5-phospho-D-ribosylamino)pyrimidin-4(3H)-one. GTP + 4 H2O <=> Formate + 2,5-Diamino-6-(5-phospho-D-ribosylamino)pyrimidin-4(3H)-one + 2 Orthophosphate (R00425, EC 3.5.4.25). Catalysed by GTP cyclohydrolase II: ribA (HHA33_14370).
2. 2,5-Diamino-6-(5-phospho-D-ribosylamino)pyrimidin-4(3H)-one => 5-Amino-6-(5'-phosphoribosylamino)uracil. 2,5-Diamino-6-(5-phospho-D-ribosylamino)pyrimidin-4(3H)-one + H2O <=> 5-Amino-6-(5'-phosphoribosylamino)uracil + Ammonia (R03459, EC 3.5.4.26). Catalysed by diaminohydroxyphosphoribosylaminopyrimidine deaminase / 5-amino-6-(5-phosphoribosylamino)uracil reductase: ribD (HHA33_22290).
3. 5-Amino-6-(5'-phosphoribosylamino)uracil => 5-Amino-6-(5'-phospho-D-ribitylamino)uracil. 5-Amino-6-(5'-phospho-D-ribitylamino)uracil + NADP+ <=> 5-Amino-6-(5'-phosphoribosylamino)uracil + NADPH + H+ (R03458, EC 1.1.1.193). Catalysed by diaminohydroxyphosphoribosylaminopyrimidine deaminase / 5-amino-6-(5-phosphoribosylamino)uracil reductase: ribD.
4. 5-Amino-6-(5'-phospho-D-ribitylamino)uracil => 5-Amino-6-(1-D-ribitylamino)uracil. 5-Amino-6-(5'-phospho-D-ribitylamino)uracil + H2O <=> 5-Amino-6-(1-D-ribitylamino)uracil + Orthophosphate (R07280, EC 3.1.3.104). Catalysed by FMN hydrolase / 5-amino-6-(5-phospho-D-ribitylamino)uracil phosphatase: yigB (HHA33_01125).
5. New starting compound: D-Ribulose 5-phosphate => L-3,4-Dihydroxybutan-2-one 4-phosphate. D-Ribulose 5-phosphate <=> L-3,4-Dihydroxybutan-2-one 4-phosphate + Formate (R07281, EC 4.1.99.12). Catalysed by 3,4-dihydroxy 2-butanone 4-phosphate synthase: ribB (HHA33_05980).
6. 5-Amino-6-(1-D-ribitylamino)uracil + L-3,4-Dihydroxybutan-2-one 4-phosphate => 6,7-Dimethyl-8-(D-ribityl)lumazine. 5-Amino-6-(1-D-ribitylamino)uracil + L-3,4-Dihydroxybutan-2-one 4-phosphate <=> 6,7-Dimethyl-8-(D-ribityl)lumazine + 2 H2O + Orthophosphate (R04457, EC 2.5.1.78). Catalysed by 6,7-dimethyl-8-ribityllumazine synthase: ribE (HHA33_22285).
7. 6,7-Dimethyl-8-(D-ribityl)lumazine => Riboflavin. 2 6,7-Dimethyl-8-(D-ribityl)lumazine <=> Riboflavin + 5-Amino-6-(1-D-ribitylamino)uracil (R00066, EC 2.5.1.9). Catalysed by riboflavin synthase: HHA33_13105.
8. Riboflavin => FMN. ATP + Riboflavin <=> ADP + FMN (R00549, EC 2.7.1.26). Catalysed by riboflavin kinase / FMN adenylyltransferase: ribF (HHA33_24180).
9. FMN => FAD. ATP + FMN <=> Diphosphate + FAD (R00161, EC 2.7.7.2). Catalysed by riboflavin kinase / FMN adenylyltransferase: ribF.

[Further reactions]
- FMN => Riboflavin. FMN + H2O <=> Riboflavin + Orthophosphate (R00548, EC 3.1.3.102, 3.1.3.2). Catalysed by acid phosphatase (class B): aphA (HHA33_00395); FMN hydrolase / 5-amino-6-(5-phospho-D-ribitylamino)uracil phosphatase: yigB.
- Riboflavin => Reduced riboflavin. Reduced riboflavin + NADP+ <=> Riboflavin + NADPH + H+ (R05707, EC 1.5.1.41). Catalysed by NAD(P)H-flavin reductase: fre (HHA33_00970).
- FMN => Reduced FMN. Reduced FMN + NAD+ <=> FMN + NADH + H+ (R05705, EC 1.5.1.41). Catalysed by NAD(P)H-flavin reductase: fre.
- Dimethylallyl phosphate + Reduced FMN => Prenylated FMNH2. Dimethylallyl phosphate + Reduced FMN <=> Prenylated FMNH2 + Orthophosphate (R11225, EC 2.5.1.129). Catalysed by flavin prenyltransferase: HHA33_06785, HHA33_07490, HHA33_09865.
- FMN => Reduced FMN. Reduced FMN + NADP+ <=> FMN + NADPH + H+ (R05706, EC 1.5.1.38). Catalysed by FMN reductase: ssuE (HHA33_18945).
- Riboflavin => Reduced riboflavin. Reduced riboflavin + NAD+ <=> Riboflavin + NADH + H+ (R09750, EC 1.5.1.41). Catalysed by NAD(P)H-flavin reductase: fre.
- Dimethylallyl diphosphate => Dimethylallyl phosphate. Dimethylallyl diphosphate + H2O <=> Dimethylallyl phosphate + Orthophosphate (R12896, EC 3.6.1.-). Catalysed by ADP-ribose diphosphatase: nudF (HHA33_06015); phosphatase NudJ: HHA33_12405.
- Prenol => Dimethylallyl phosphate. Prenol + ATP <=> Dimethylallyl phosphate + ADP (R12897, EC 2.7.1.-). Catalysed by hydroxyethylthiazole kinase: thiM (HHA33_10810).

[Modules complete in this genome]
- Riboflavin biosynthesis, plants and bacteria, GTP => riboflavin/FMN/FAD (M00125)
